Predicted complex BEM2-CDC25-HRK1-MDS3 and others
Organism: Saccharomyces cerevisiae S288C
Complex Portal accession: CPX-27566

Components:
CDC25 (Cell division control protein 25, UniProt P04821)
PMD1 (Negative regulator of sporulation PMD1, UniProt P32634)
YBR225W (Uncharacterized protein YBR225W, UniProt P38321)
BEM2 (GTPase-activating protein BEM2/IPL2, UniProt P39960)
SAP185 (SIT4-associating protein SAP185, UniProt P40856)
MDS3 (Negative regulator of sporulation MDS3, UniProt P53094)
HRK1 (Serine/threonine-protein kinase HRK1, UniProt Q08732)

Evidence: machine learning method evidence used in automatic assertion (ECO:0008004)